Path2Models BMID000000142552: Thiamine metabolism
Organism: Verticillium albo-atrum (strain VaMs.102 / ATCC MYA-4576 / FGSC 10136)
6 reactions and 3 genes.
The model assigns no subsystems; reactions are grouped by the KEGG pathway of their KEGG reaction, so a group may be only a fragment of its pathway. Arrows are two-way because the pipeline did not curate directions.

- Thiamin triphosphate + ADP ⇌ ATP + Thiamine diphosphate in the intracellular. ATP:thiamine-diphosphate phosphotransferase (EC 2.7.4.15, 2.7.6.2), encoded by VDBG_08599. KEGG R00616.
- H(+) + AMP + Thiamine diphosphate ⇌ ATP + Thiamine in the intracellular. ATP:thiamine diphosphotransferase (EC 2.7.6.2), encoded by VDBG_08599. KEGG R00619.
- Thiamin triphosphate + H2O ⇌ H(+) + Thiamine diphosphate + phosphate in the intracellular. Thiamin-triphosphate phosphohydrolase (EC 3.6.1.28), encoded by VDBG_08599. KEGG R00618.
- L-cysteine zwitterion + [Enzyme]-cysteine ⇌ L-alanine zwitterion + [Enzyme]-S-sulfanylcysteine in the intracellular. L-cysteine:[ThiI] sulfurtransferase (EC 2.8.1.7), encoded by VDBG_00339. KEGG R07460.
- 2-Methyl-4-amino-5-hydroxymethylpyrimidine diphosphate + ADP ⇌ ATP + 4-amino-2-methyl-5-phosphonatomethylpyrimidine(2-) in the intracellular. ATP:4-amino-2-methyl-5-phosphomethylpyrimidine phosphotransferase (EC 2.7.4.7), encoded by VDBG_06636. KEGG R04509.
- H(+) + ADP + 4-amino-2-methyl-5-phosphonatomethylpyrimidine(2-) ⇌ ATP + 4-amino-5-hydroxymethyl-2-methylpyrimidine in the intracellular. ATP:4-amino-5-hydroxymethyl-2-methylpyrimidine 5-phosphotransferase (EC 2.7.1.49), encoded by VDBG_06636. KEGG R03471.

Genes: VDBG_08599, VDBG_00339, VDBG_06636